Organism: Streptomyces phaeolivaceus. Proteins placed by automatic annotation (unreviewed entries).

Sub-pathway: 7,8-dihydroneopterin triphosphate from GTP
Step 1 of 1: GTP cyclohydrolase I (EC 3.5.4.16). Genes: folE (F9278_29065, A0A5P8K920)
  GTP + H2O = 7,8-dihydroneopterin 3'-triphosphate + formate + H(+) [RHEA:17473]

Pathway: 7,8-dihydroneopterin triphosphate biosynthesis (cofactor biosynthesis) in Streptomyces phaeolivaceus.
